Organism: Dorcoceras hygrometricum
Source: PlantRegMap
Method: promoter motif matches that lie in conserved elements or pass the FunTFBS conservation filter

Targets with a functional binding site (FunTFBS) (12):
F511_00424, F511_00753, F511_06398, F511_10532, F511_12079, F511_12520, F511_14364, F511_27710, F511_35115, F511_35323, F511_38416, F511_40113

Targets with a motif in a conserved element (60):
F511_19692 F511_40044 F511_38375 F511_28552 F511_15091 F511_16082 F511_10057 F511_09521 F511_31039 F511_42360 F511_02544 F511_08473 F511_11445 F511_33261 F511_19939 F511_09014 F511_07611 F511_06082 F511_41530 F511_04785 F511_25128 F511_39653 F511_36023 F511_06500 F511_07861
F511_24731 F511_06018 F511_33716 F511_03256 F511_17901 F511_16885 F511_13931 F511_37297 F511_10788 F511_23499 F511_17456 F511_12846 F511_12878 F511_02915 F511_18965 F511_19269 F511_17798 F511_02266 F511_05686 F511_00948 F511_34918 F511_00540 F511_06487 F511_16030 F511_38084
F511_07830 F511_22692 F511_06304 F511_18373 F511_14706 F511_08585 F511_37802 F511_17923 F511_26725 F511_06335

Regulon: F511_14366 targets
